RNA processing > organelle machinery > pre-mRNA splicing
Tarenaya hassleriana, MapMan bin assignment (PLAZA 5.0)

Identifier: 16.11.4
Parent bin: RNA processing > organelle machinery
Child terms with annotated genes: RNA processing > organelle machinery > pre-mRNA splicing > plastidial RNA splicing (21); RNA processing > organelle machinery > pre-mRNA splicing > mitochondrial RNA splicing (21)

RNA processing > organelle machinery > pre-mRNA splicing > plastidial RNA splicing (21):
THA.LOC104820940, THA.LOC104821842, THA.LOC104807624, THA.LOC104807348, THA.LOC104811517, THA.LOC104799633, THA.LOC104802439, THA.LOC104816789, THA.LOC104822974, THA.LOC104821060, THA.LOC104805575, THA.LOC104823082, THA.LOC104804012, THA.LOC104822069, THA.LOC104810746, THA.LOC104826004, THA.LOC104806064, THA.LOC104818770, THA.LOC104808594, THA.LOC104822292, THA.LOC104798713

RNA processing > organelle machinery > pre-mRNA splicing > mitochondrial RNA splicing (21):
- THA.LOC104819491
- THA.LOC104820647
- THA.LOC104823954
- THA.LOC104804390
- THA.LOC104823214
- THA.LOC104815482
- THA.LOC104817996
- THA.LOC104803714
- THA.LOC104805618
- THA.LOC104810542
- THA.LOC104808533
- THA.LOC104799049
- THA.LOC104812722
- THA.LOC104800856
- THA.LOC104820557
- THA.LOC104822276
- THA.LOC104801043
- THA.LOC104825900
- THA.LOC104801472
- THA.LOC104798339
- THA.LOC104825223
